Organism: Croceitalea dokdonensis DOKDO 023. Proteins placed by automatic annotation (unreviewed entries).

Sub-pathway: AMP from ADP
Step 1 of 1: adenylate kinase (EC 2.7.4.3). Genes: adk (I595_929, A0A0P7AV98)
  AMP + ATP = 2 ADP [RHEA:12973]

Sub-pathway: AMP from adenine
Step 1 of 1: adenine phosphoribosyltransferase (EC 2.4.2.7). Genes: apt (I595_3195, A0A0P7AS03)
  AMP + diphosphate = 5-phospho-alpha-D-ribose 1-diphosphate + adenine [RHEA:16609]

Pathway: AMP biosynthesis via salvage pathway (purine metabolism) in Croceitalea dokdonensis DOKDO 023.
